Galactose metabolism in Oceanobacillus massiliensis str N diop
Subsystem of AGORA2 Oceanobacillus massiliensis str N diop, a genome-scale metabolic model of Oceanobacillus massiliensis str N diop, version 2.01. It holds 6 reactions and 10 genes.
Reactions are grouped by the subsystem they have in other AGORA2 strains.

reaction | equation | compartment | EC | gene rule | PMID
GALU: UTP-Glucose-1-Phosphate Uridylyltransferase | D-Glucose 1-phosphate + H+ + UTP <=> Diphosphate + UDPglucose | cytoplasm | 2.7.7.9 | OMHG_RS03200 or OMHG_RS02465 or OMHG_RS02985 | -
UDPG4E: UDPglucose 4-Epimerase | UDPglucose <=> UDP-D-galactose(2-) | cytoplasm | 5.1.3.2 | OMHG_RS15445 or OMHG_RS05875 or OMHG_RS02825 | -
GALT: Galactose-1-Phosphate Uridylyltransferase | D-galactopyranose 1-phosphate + H+ + UTP <=> Diphosphate + UDP-D-galactose(2-) | cytoplasm | 2.7.7.10, 2.7.7.64 | OMHG_RS05880 | -
GLTPD: Galactitol-1-phosphate dehydrogenase | Galactitol 1-phosphate + NAD+ <=> H+ + NADH + D-Tagatose 6-phosphate | cytoplasm | 1.1.1.251 | OMHG_RS03040 | -
LACZ: b-galactosidase | H2O + Lactose => D-Galactose + D-glucose | cytoplasm | 3.2.1.23 | OMHG_RS05840 | -
GALK: Galactokinase | ATP + D-Galactose => ADP + D-galactopyranose 1-phosphate + H+ | cytoplasm | 2.7.1.6 | OMHG_RS05870 | -